Vitamin B6 metabolism - Remersonia thermophila
KEGG pathway rthe00750
Organism: Remersonia thermophila (Eukaryotes > Fungi > Ascomycetes > Sordariomycetes)
Projected from a reference pathway through KEGG orthologs, so not all of it need apply to this organism.
Class: Metabolism > Metabolism of cofactors and vitamins

Reactions
* 2-Oxo-3-hydroxy-4-phosphobutanoate <=> O-Phospho-4-hydroxy-L-threonine. O-Phospho-4-hydroxy-L-threonine + 2-Oxoglutarate <=> 2-Oxo-3-hydroxy-4-phosphobutanoate + L-Glutamate (R05085, EC 2.6.1.52). Catalysed by phosphoserine aminotransferase: VTJ83DRAFT_5895 (98127189).
* Pyridoxine phosphate => Pyridoxal phosphate. Pyridoxine phosphate + Oxygen <=> Hydrogen peroxide + Pyridoxal phosphate (R00278, EC 1.4.3.5). Catalysed by pyridoxamine 5'-phosphate oxidase: VTJ83DRAFT_4875 (98126056).
* D-Ribose 5-phosphate + D-Glyceraldehyde 3-phosphate + L-Glutamine => Pyridoxal phosphate. D-Ribose 5-phosphate + D-Glyceraldehyde 3-phosphate + L-Glutamine <=> Pyridoxal phosphate + L-Glutamate + 3 H2O + Orthophosphate (R10089, EC 4.3.3.6). Catalysed by pyridoxal 5'-phosphate synthase pdxS subunit: VTJ83DRAFT_4595 (98125745); pyridoxal 5'-phosphate synthase pdxT subunit: VTJ83DRAFT_4596 (98125746).
* O-Phospho-4-hydroxy-L-threonine => 4-Hydroxy-L-threonine. O-Phospho-4-hydroxy-L-threonine + H2O <=> 4-Hydroxy-L-threonine + Orthophosphate (R05086, EC 4.2.3.1). Catalysed by threonine synthase: VTJ83DRAFT_6323 (98127666).
* Pyridoxine <=> Pyridoxal. Pyridoxine + NADP+ <=> Pyridoxal + NADPH + H+ (R01708, EC 1.1.1.65). Catalysed by pyridoxine 4-dehydrogenase: VTJ83DRAFT_2336 (98123239).
* Pyridoxal => Pyridoxal phosphate. ATP + Pyridoxal <=> ADP + Pyridoxal phosphate (R00174, EC 2.7.1.35). Catalysed by pyridoxine kinase: VTJ83DRAFT_2264 (98123159).
* Pyridoxine <=> Pyridoxal. Pyridoxine + Oxygen <=> Pyridoxal + Hydrogen peroxide (R01711, EC 1.4.3.5). Catalysed by pyridoxamine 5'-phosphate oxidase: VTJ83DRAFT_4875.
* Pyridoxine => Pyridoxine phosphate. ATP + Pyridoxine <=> ADP + Pyridoxine phosphate (R01909, EC 2.7.1.35). Catalysed by pyridoxine kinase: VTJ83DRAFT_2264.
* Pyridoxamine phosphate => Pyridoxal phosphate. Pyridoxamine phosphate + H2O + Oxygen <=> Pyridoxal phosphate + Ammonia + Hydrogen peroxide (R00277, EC 1.4.3.5). Catalysed by pyridoxamine 5'-phosphate oxidase: VTJ83DRAFT_4875.
* Pyridoxamine <=> Pyridoxal. Pyridoxamine + H2O + Oxygen <=> Pyridoxal + Ammonia + Hydrogen peroxide (R01710, EC 1.4.3.5). Catalysed by pyridoxamine 5'-phosphate oxidase: VTJ83DRAFT_4875.
* Pyridoxamine => Pyridoxamine phosphate. ATP + Pyridoxamine <=> ADP + Pyridoxamine phosphate (R02493, EC 2.7.1.35). Catalysed by pyridoxine kinase: VTJ83DRAFT_2264.

Modules complete in this genome
* Pyridoxal phosphate biosynthesis, R5P + glyceraldehyde-3P + glutamine => pyridoxal-P (M00916)
